C5-Branched dibasic acid metabolism - Acidihalobacter ferrooxydans
KEGG pathway afy00660
Organism: Acidihalobacter ferrooxydans (Prokaryotes > Bacteria > other Gammaproteobacteria > Acidihalobacter)
Genes are placed on KEGG's reference pathway by orthology. The organism may not use every step.
Class: Metabolism > Carbohydrate metabolism

[Isoleucine biosynthesis, pyruvate => 2-oxobutanoate (module M00535, partly present)]
1. Pyruvate => (R)-2-Methylmalate. Reaction R07399. No gene is listed for this step.
2. (R)-2-Methylmalate <=> 2-Methylmaleate. (R)-2-Methylmalate <=> 2-Methylmaleate + H2O (R03896, EC 4.2.1.35). Catalysed by 3-isopropylmalate/(R)-2-methylmalate dehydratase large subunit: BW247_09830; 3-isopropylmalate/(R)-2-methylmalate dehydratase small subunit: BW247_09825.
3. 2-Methylmaleate <=> D-erythro-3-Methylmalate. 2-Methylmaleate + H2O <=> D-erythro-3-Methylmalate (R03898, EC 4.2.1.35). Catalysed by 3-isopropylmalate/(R)-2-methylmalate dehydratase large subunit: BW247_09830; 3-isopropylmalate/(R)-2-methylmalate dehydratase small subunit: BW247_09825.
4. D-erythro-3-Methylmalate <=> 2-Oxobutanoate. 2-Oxobutanoate + CO2 + NADH + H+ <=> D-erythro-3-Methylmalate + NAD+ (R00994, EC 1.1.1.85). Catalysed by 3-isopropylmalate dehydrogenase: BW247_09815.

[Further reactions]
Pyruvate => (S)-2-Acetolactate. (S)-2-Acetolactate + CO2 <=> 2 Pyruvate (R00226, EC 2.2.1.6). Catalysed by acetolactate synthase I/II/III large subunit: BW247_01830, BW247_02325; acetolactate synthase I/III small subunit: BW247_02330; acetolactate synthase II small subunit: BW247_01835.
Itaconate <=> Itaconyl-CoA. ATP + Itaconate + CoA <=> ADP + Orthophosphate + Itaconyl-CoA (R02404, EC 6.2.1.5). Catalysed by succinyl-CoA synthetase alpha subunit: BW247_13335; succinyl-CoA synthetase beta subunit: BW247_13340.
